One subsystem of EMBL GEMs Idiomarina atlantica MCCC 1A10513, a genome-scale metabolic model of Idiomarina atlantica MCCC 1A10513: 3 reactions and 1 gene.
The model file names no subsystems; reactions are grouped by the subsystem or pathway that their identifiers have in BiGG, VMH, KEGG or MetaCyc, so a group may be only a fragment of its pathway.

1. Benzoylsuccinyl-CoA thiolase
   CoA + 4 H+ + O-Succinylbenzoyl-CoA ⇌ Succinyl-CoA + Benzoyl-CoA  (cytosol)

2. Succinyl:benzoate CoA transferase
   4 H+ + Succinyl-CoA + Benzoate ⇌ Succinate + Benzoyl-CoA  (cytosol)
   Genes: WP_034730708.1

3. Succinyl:4-hydroxybenzoate CoA transferase
   4-Hydroxybenzoate + Succinyl-CoA ⇌ Succinate + 4 hydroxybenoyl CoA  (cytosol)
   Genes: WP_034730708.1

Subsystem: Aromatic Compound degradation